MapMan bin: Vesicle trafficking > exocytic trafficking > Exocyst complex > component SEC3
Species: Eucalyptus grandis
Database: MapMan bin assignment (PLAZA 5.0)
Identifier: 22.5.1.2
Parent bin: Vesicle trafficking > exocytic trafficking > Exocyst complex

Genes assigned to this bin (1):
- LOC104415243 (exocyst complex component SEC3A)
